Phospholipid metabolism in Longimicrobium terrae

Class: Lipid metabolism. Proteins placed by automatic annotation (unreviewed entries).

Member: acyl phosphate:glycerol-3-phosphate acyltransferase (EC 2.3.1.275). Genes: plsY (HNQ61_005413, A0A841H763)
  an acyl phosphate + sn-glycerol 3-phosphate = a 1-acyl-sn-glycero-3-phosphate + phosphate [RHEA:34075]
Member: phosphate acyltransferase (EC 2.3.1.274). Genes: plsX (HNQ61_001501, A0A841GW30)
  a fatty acyl-[ACP] + phosphate = an acyl phosphate + holo-[ACP] [RHEA:42292]
